A KEGG organism pathway
Organism: Dickeya ananatis (Prokaryotes > Bacteria > Enterobacteria > Dickeya)
Projected from a reference pathway through KEGG orthologs, so not all of it need apply to this organism.
Only part of this genome's gene assignments is listed here.

## Reactions
  Chorismate <=> Isochorismate (R01717, EC 5.4.4.2). Catalysed by isochorismate synthase: V6C41_00960; menaquinone-specific isochorismate synthase: menF (V6C41_13675).
  Isochorismate => (2S,3S)-2,3-Dihydro-2,3-dihydroxybenzoate. Isochorismate + H2O <=> (2S,3S)-2,3-Dihydro-2,3-dihydroxybenzoate + Pyruvate (R03037, EC 3.3.2.1). Catalysed by bifunctional isochorismate lyase / aryl carrier protein: V6C41_00970.
  (2S,3S)-2,3-Dihydro-2,3-dihydroxybenzoate => 2,3-Dihydroxybenzoate. (2S,3S)-2,3-Dihydro-2,3-dihydroxybenzoate + NAD+ <=> 2,3-Dihydroxybenzoate + NADH + H+ (R01505, EC 1.3.1.28). Catalysed by 2,3-dihydro-2,3-dihydroxybenzoate dehydrogenase: dhbA (V6C41_00975).
  2,3-Dihydroxybenzoate => Enterochelin. 6 ATP + 3 2,3-Dihydroxybenzoate + 3 L-Serine <=> Enterochelin + 6 AMP + 6 Diphosphate (R07644, EC 6.3.2.14). Catalysed by bifunctional isochorismate lyase / aryl carrier protein: V6C41_00970; enterobactin synthetase component D / holo-[acyl-carrier protein] synthase: V6C41_10760, V6C41_15325.

The pathway described above: Biosynthesis of siderophore group nonribosomal peptides - Dickeya ananatis
KEGG pathway dad01053
Class: Metabolism > Metabolism of terpenoids and polyketides
